Organism: Gemmatirosa kalamazoonensis KBS708, genome GCF_000522985.1 (Other_Bacteria); 6 of 7 orthologous groups of one pathway present.

- SsuD, Pyrimidine monooxygenase RutA (COG2141; EC 1.14.99.46): J421_RS10185 (WP_236646295.1, 347 aa), J421_RS10855 (WP_025411200.1, 350 aa), J421_RS24895 (WP_025413829.1, 344 aa), J421_RS28615 (WP_025414547.1, 345 aa)
- PncA, Ureidoacrylate amidohydrolase (COG1335; EC 3.5.1.110): J421_RS26950 (WP_025414224.1, 198 aa)
- RidA, Enamine deaminase RidA (COG0251; EC 3.5.99.10): J421_RS05270 (WP_025410122.1, 130 aa), J421_RS10650 (WP_025411161.1, 154 aa), J421_RS16040 (WP_025412199.1, 133 aa), J421_RS20185 (WP_104022860.1, 142 aa), J421_RS25785 (WP_104023296.1, 141 aa), J421_RS27985 (WP_025414423.1, 136 aa)
- NfnB, Malonic semialdehyde reductase (COG0778; EC 1.1.1.298): J421_RS03465 (WP_025409775.1, 186 aa)
- YdfG, 3-hydroxy acid dehydrogenase (COG4221; 1.1.1.298;EC 1.1.1.381): J421_RS10210 (WP_025411083.1, 273 aa), J421_RS11375 (WP_025411301.1, 248 aa), J421_RS14095 (WP_104022616.1, 232 aa)
- RutF, NADH-flavin reductase (COG1853; EC 1.5.1.42): J421_RS21095 (WP_025413160.1, 159 aa)
Not found in this genome: UraA (COG2233)

Pathway or system: Pyrimidine degradation.
